# Protein homeostasis > ubiquitin-proteasome system > ubiquitin-fold protein conjugation > ubiquitin conjugation (ubiquitylation) > ubiquitin-ligase E3 activities > RBR-type E3 ligase activities

Organism: Ananas comosus
Source: MapMan bin assignment (PLAZA 5.0)

Protein homeostasis > ubiquitin-proteasome system > ubiquitin-fold protein conjugation > ubiquitin conjugation (ubiquitylation) > ubiquitin-ligase E3 activities > RBR-type E3 ligase activities > E3 ubiquitin ligase (RBR-Ariadne) (4):
- LOC109723188 (probable E3 ubiquitin-protein ligase ARI8)
- Aco015840
- Aco013323
- LOC109710412 (probable E3 ubiquitin-protein ligase ARI7)

Protein homeostasis > ubiquitin-proteasome system > ubiquitin-fold protein conjugation > ubiquitin conjugation (ubiquitylation) > ubiquitin-ligase E3 activities > RBR-type E3 ligase activities > E3 ubiquitin ligase (ARA54) (1):
LOC109714581

Protein homeostasis > ubiquitin-proteasome system > ubiquitin-fold protein conjugation > ubiquitin conjugation (ubiquitylation) > ubiquitin-ligase E3 activities > RBR-type E3 ligase activities > E3 ubiquitin ligase (RBR-Helicase) (2):
- Aco004060
- LOC109726829 (ATP-dependent RNA helicase DEAH12, chloroplastic-like)

Protein homeostasis > ubiquitin-proteasome system > ubiquitin-fold protein conjugation > ubiquitin conjugation (ubiquitylation) > ubiquitin-ligase E3 activities > RBR-type E3 ligase activities > plant-specific E3 ubiquitin ligase (RSL/RFA) (5):
- LOC109719844 (uncharacterized LOC109719844)
- Aco005012
- LOC109726856 (probable E3 ubiquitin-protein ligase RNF144A-B)
- LOC109725585 (E3 ubiquitin-protein ligase RNF144A-like)
- Aco012158

Identifier: 19.2.2.1.4.4
Parent bin: Protein homeostasis > ubiquitin-proteasome system > ubiquitin-fold protein conjugation > ubiquitin conjugation (ubiquitylation) > ubiquitin-ligase E3 activities
Child terms with annotated genes: Protein homeostasis > ubiquitin-proteasome system > ubiquitin-fold protein conjugation > ubiquitin conjugation (ubiquitylation) > ubiquitin-ligase E3 activities > RBR-type E3 ligase activities > E3 ubiquitin ligase (RBR-Ariadne) (4); Protein homeostasis > ubiquitin-proteasome system > ubiquitin-fold protein conjugation > ubiquitin conjugation (ubiquitylation) > ubiquitin-ligase E3 activities > RBR-type E3 ligase activities > E3 ubiquitin ligase (ARA54) (1); Protein homeostasis > ubiquitin-proteasome system > ubiquitin-fold protein conjugation > ubiquitin conjugation (ubiquitylation) > ubiquitin-ligase E3 activities > RBR-type E3 ligase activities > E3 ubiquitin ligase (RBR-Helicase) (2); Protein homeostasis > ubiquitin-proteasome system > ubiquitin-fold protein conjugation > ubiquitin conjugation (ubiquitylation) > ubiquitin-ligase E3 activities > RBR-type E3 ligase activities > plant-specific E3 ubiquitin ligase (RSL/RFA) (5)
